Organism: Hymenobacter nivis. Proteins placed by automatic annotation (unreviewed entries).

Member: molybdopterin molybdotransferase (EC 2.10.1.1). Genes: DDQ68_16895 (A0A2Z3GY46), EAH73_14325 (A0A502GXA4)
  adenylyl-molybdopterin + molybdate = Mo-molybdopterin + AMP + H(+) [RHEA:35047]
Member: GTP 3',8-cyclase (EC 4.1.99.22). Genes: moaA (DDQ68_16920, A0A2Z3GM62), moaA (EAH73_14295, A0A502GW49)
  GTP + AH2 + S-adenosyl-L-methionine = (8S)-3',8-cyclo-7,8-dihydroguanosine 5'-triphosphate + 5'-deoxyadenosine + L-methionine + A + H(+) [RHEA:49576]
Member: cyclic pyranopterin monophosphate synthase (EC 4.6.1.17). Genes: moaC (DDQ68_16900, A0A2Z3GTD2), moaC (EAH73_14320, A0A502GVX7)
  (8S)-3',8-cyclo-7,8-dihydroguanosine 5'-triphosphate = cyclic pyranopterin phosphate + diphosphate [RHEA:49580]
Other members. Genes: DDQ68_16915 (A0A2Z3GRH1), EAH73_14300 (A0A502GTR7)

Pathway: molybdopterin biosynthesis (cofactor biosynthesis) in Hymenobacter nivis.
